Metabolic network rhea_LACLA of Lactococcus lactis subsp. lactis (strain IL1403) (Streptococcus lactis): one group of reactions.

- tRNA uracil 4-sulfurtransferase: 2 oxidized [2Fe-2S]-[ferredoxin] + [ThiI sulfur-carrier protein]-L-cysteine + a 4-thiouridine in tRNA + diphosphate + AMP <=> 2 reduced [2Fe-2S]-[ferredoxin] + [ThiI sulfur-carrier protein]-S-sulfanyl-L-cysteine + a uridine in tRNA + ATP [generic compartment 1]. Genes: L183112
- tRNA-uridine 2-sulfurtransferase: L-cysteinyl-[protein] + 2-thiouridine(34) in tRNA + diphosphate + AMP + A <=> S-sulfanyl-L-cysteinyl-[protein] + uridine(34) in tRNA + AH2 + ATP [generic compartment 1]. Genes: L52034

Group: Transferases: transferring sulfur-containing groups (EC 2.8)
